Organism: Aurantiacibacter xanthus. Proteins placed by automatic annotation (unreviewed entries).

Other members. Genes: acpP (D2V17_01275, A0A3A1PI51)

Pathway: KDO(2)-lipid A biosynthesis (glycolipid biosynthesis) in Aurantiacibacter xanthus.
